EMBL GEMs Streptacidiphilus albus JL83: Glycerophospholipid metabolism
Organism: Streptacidiphilus albus JL83
88 reactions and 19 genes.
The model file names no subsystems; reactions are grouped by the subsystem or pathway that their identifiers have in BiGG, VMH, KEGG or MetaCyc, so a group may be only a fragment of its pathway.

1. 2-acyl-glycerophospho-ethanolamine acyltransferase (n-C14:0) (2AGPEAT140)
   2-Acyl-sn-glycero-3-phosphoethanolamine (n-C14:0) + ATP + Tetradecanoate (n-C14:0) → AMP + Phosphatidylethanolamine (ditetradecanoyl, n-C14:0) + Diphosphate  (cytosol)
   Genes: WP_034087876.1 or WP_034089299.1

2. 2-acyl-glycerophospho-ethanolamine acyltransferase (n-C16:0) (2AGPEAT160), EC 2.3.1.40
   2-Acyl-sn-glycero-3-phosphoethanolamine (n-C16:0) + ATP + Hexadecanoate (n-C16:0) → AMP + Phosphatidylethanolamine (dihexadecanoyl, n-C16:0) + Diphosphate  (cytosol)
   Genes: WP_034087876.1 or WP_034089299.1

3. 2-acyl-glycerophospho-ethanolamine acyltransferase (n-C18:0) (2AGPEAT180), EC 2.3.1.40
   2-Acyl-sn-glycero-3-phosphoethanolamine (n-C18:0) + ATP + Octadecanoate (n-C18:0) → AMP + Phosphatidylethanolamine (dioctadecanoyl, n-C18:0) + Diphosphate  (cytosol)
   Genes: WP_034087876.1 or WP_034089299.1

4. 2-acyl-glycerophospho-ethanolamine acyltransferase (n-C18:1) (2AGPEAT181)
   2-Acyl-sn-glycero-3-phosphoethanolamine (n-C18:1) + ATP + Octadecenoate (n-C18:1) → AMP + Phosphatidylethanolamine (dioctadec-11-enoyl, n-C18:1) + Diphosphate  (cytosol)
   Genes: WP_034087876.1 or WP_034089299.1

5. 2-acyl-glycerophospho-glycerol acyltransferase (n-C12:0) (2AGPGAT120)
   2-Acyl-sn-glycero-3-phosphoglycerol (n-C12:0) + ATP + Dodecanoate (n-C12:0) → AMP + Phosphatidylglycerol (didodecanoyl, n-C12:0) + Diphosphate  (cytosol)
   Genes: WP_034087876.1 or WP_034089299.1

6. 2-acyl-glycerophospho-glycerol acyltransferase (n-C14:0) (2AGPGAT140)
   2-Acyl-sn-glycero-3-phosphoglycerol (n-C14:0) + ATP + Tetradecanoate (n-C14:0) → AMP + Phosphatidylglycerol (ditetradecanoyl, n-C14:0) + Diphosphate  (cytosol)
   Genes: WP_034087876.1 or WP_034089299.1

7. 2-acyl-glycerophospho-glycerol acyltransferase (n-C16:0) (2AGPGAT160)
   2-Acyl-sn-glycero-3-phosphoglycerol (n-C16:0) + ATP + Hexadecanoate (n-C16:0) → AMP + Phosphatidylglycerol (dihexadecanoyl, n-C16:0) + Diphosphate  (cytosol)
   Genes: WP_034087876.1 or WP_034089299.1

8. 2-acyl-glycerophospho-glycerol acyltransferase (n-C18:0) (2AGPGAT180)
   2-Acyl-sn-glycero-3-phosphoglycerol (n-C18:0) + ATP + Octadecanoate (n-C18:0) → AMP + Phosphatidylglycerol (dioctadecanoyl, n-C18:0) + Diphosphate  (cytosol)
   Genes: WP_034087876.1 or WP_034089299.1

9. 2-acyl-glycerophospho-glycerol acyltransferase (n-C18:1) (2AGPGAT181)
   2-Acyl-sn-glycero-3-phosphoglycerol (n-C18:1) + ATP + Octadecenoate (n-C18:1) → AMP + Phosphatidylglycerol (dioctadec-11-enoyl, n-C18:1) + Diphosphate  (cytosol)
   Genes: WP_034087876.1 or WP_034089299.1

10. Diacylglycerol kinase (n-C12:0) (DAGK120)
   1,2-Diacyl-sn-glycerol (didodecanoyl, n-C12:0) + ATP → ADP + H+ + 1,2-didodecanoyl-sn-glycerol 3-phosphate  (cytosol)
   Genes: WP_034089913.1

11. CDP-diacylglycerol synthetase (n-C12:0) (DASYN120), EC 2.7.7.41
   CTP + H+ + 1,2-didodecanoyl-sn-glycerol 3-phosphate → CDP-1,2-didodecanoylglycerol + Diphosphate  (cytosol)
   Genes: WP_081982620.1

12. Phosphatidylserine syntase (n-C12:0) (PSSA120), EC 2.7.8.8
   CDP-1,2-didodecanoylglycerol + L-Serine → CMP + H+ + Phosphatidylserine (didodecanoyl, n-C12:0)  (cytosol)

13. Phosphatidylserine decarboxylase (n-C12:0) (PSD120), EC 4.1.1.65
   H+ + Phosphatidylserine (didodecanoyl, n-C12:0) → CO2 + Phosphatidylethanolamine (didodecanoyl, n-C12:0)  (cytosol)

14. Diacylglycerol kinase (n-C18:0) (DAGK180)
   1,2-Diacyl-sn-glycerol (dioctadecanoyl, n-C18:0) + ATP → ADP + H+ + 1,2-dioctadecanoyl-sn-glycerol 3-phosphate  (cytosol)
   Genes: WP_034089913.1

15. CDP-diacylglycerol synthetase (n-C18:0) (DASYN180), EC 2.7.7.41
   CTP + H+ + 1,2-dioctadecanoyl-sn-glycerol 3-phosphate → CDP-1,2-dioctadecanoylglycerol + Diphosphate  (cytosol)
   Genes: WP_081982620.1

16. CDP-Diacylglycerol pyrophostatase (n-C18:0) (CDAPPA180), EC 3.6.1.26
   CDP-1,2-dioctadecanoylglycerol + H2O → CMP + 2 H+ + 1,2-dioctadecanoyl-sn-glycerol 3-phosphate  (cytosol)

17. Glycerophosphodiester phosphodiesterase (Glycerophosphoethanolamine) (GPDDA2), EC 3.1.4.46
   Sn-Glycero-3-phosphoethanolamine + H2O → Ethanolamine + Glycerol 3-phosphate + H+  (cytosol)
   Genes: WP_034094072.1 or WP_081983338.1

18. Glycerol-3-phosphate acyltransferase (C12:0) (G3PAT120), EC 2.3.1.15
   Dodecanoyl-ACP (n-C12:0ACP) + Glycerol 3-phosphate → 1-dodecanoyl-sn-glycerol 3-phosphate + Acyl carrier protein  (cytosol)

19. 1-tetradecanoyl-sn-glycerol 3-phosphate O-acyltransferase (n-C12:0) (AGPAT120), EC 2.3.1.51
   1-dodecanoyl-sn-glycerol 3-phosphate + Dodecanoyl-ACP (n-C12:0ACP) → Acyl carrier protein + 1,2-didodecanoyl-sn-glycerol 3-phosphate  (cytosol)
   Genes: WP_034088190.1

20. Glycerol-3-phosphate acyltransferase (C14:0) (G3PAT140), EC 2.3.1.15
   Glycerol 3-phosphate + Myristoyl-ACP (n-C14:0ACP) → 1-tetradecanoyl-sn-glycerol 3-phosphate + Acyl carrier protein  (cytosol)

21. 1-tetradecanoyl-sn-glycerol 3-phosphate O-acyltransferase (n-C14:0) (AGPAT140), EC 2.3.1.51
   1-tetradecanoyl-sn-glycerol 3-phosphate + Myristoyl-ACP (n-C14:0ACP) → Acyl carrier protein + 1,2-ditetradecanoyl-sn-glycerol 3-phosphate  (cytosol)
   Genes: WP_034088190.1

22. CDP-diacylglycerol synthetase (n-C14:0) (DASYN140), EC 2.7.7.41
   CTP + H+ + 1,2-ditetradecanoyl-sn-glycerol 3-phosphate → CDP-1,2-ditetradecanoylglycerol + Diphosphate  (cytosol)
   Genes: WP_081982620.1

23. CDP-Diacylglycerol pyrophostatase (n-C14:0) (CDAPPA140), EC 3.6.1.26
   CDP-1,2-ditetradecanoylglycerol + H2O → CMP + 2 H+ + 1,2-ditetradecanoyl-sn-glycerol 3-phosphate  (cytosol)

24. Phosphatidate phosphatase (n-C14:0) (PAPA140)
   H2O + 1,2-ditetradecanoyl-sn-glycerol 3-phosphate → 1,2-Diacyl-sn-glycerol (ditetradecanoyl, n-C14:0) + Phosphate  (cytosol)

25. Diacylglycerol kinase (n-C14:0) (DAGK140)
   1,2-Diacyl-sn-glycerol (ditetradecanoyl, n-C14:0) + ATP → ADP + H+ + 1,2-ditetradecanoyl-sn-glycerol 3-phosphate  (cytosol)
   Genes: WP_034089913.1

26. Glycerol-3-phosphate acyltransferase (C14:1) (G3PAT141), EC 2.3.1.15
   Glycerol 3-phosphate + Cis-tetradec-7-enoyl-[acyl-carrier protein] (n-C14:1) → 1-tetradec-7-enoyl-sn-glycerol 3-phosphate + Acyl carrier protein  (cytosol)

27. 1-tetradec-7-enoyl-sn-glycerol 3-phosphate O-acyltransferase (n-C14:1) (AGPAT141), EC 2.3.1.51
   1-tetradec-7-enoyl-sn-glycerol 3-phosphate + Cis-tetradec-7-enoyl-[acyl-carrier protein] (n-C14:1) → Acyl carrier protein + 1,2-ditetradec-7-enoyl-sn-glycerol 3-phosphate  (cytosol)
   Genes: WP_034088190.1

28. Phosphatidate phosphatase (n-C14:1) (PAPA141)
   H2O + 1,2-ditetradec-7-enoyl-sn-glycerol 3-phosphate → 1,2-Diacyl-sn-glycerol (ditetradec-7-enoyl, n-C14:1) + Phosphate  (cytosol)

29. Diacylglycerol kinase (n-C14:1) (DAGK141)
   1,2-Diacyl-sn-glycerol (ditetradec-7-enoyl, n-C14:1) + ATP → ADP + H+ + 1,2-ditetradec-7-enoyl-sn-glycerol 3-phosphate  (cytosol)
   Genes: WP_034089913.1

30. Glycerol-3-phosphate acyltransferase (C16:0) (G3PAT160), EC 2.3.1.15
   Glycerol 3-phosphate + Palmitoyl-ACP (n-C16:0ACP) → 1-hexadecanoyl-sn-glycerol 3-phosphate + Acyl carrier protein  (cytosol)

31. 1-hexadecanoyl-sn-glycerol 3-phosphate O-acyltransferase (n-C16:0) (AGPAT160), EC 2.3.1.51
   1-hexadecanoyl-sn-glycerol 3-phosphate + Palmitoyl-ACP (n-C16:0ACP) → Acyl carrier protein + 1,2-dihexadecanoyl-sn-glycerol 3-phosphate  (cytosol)
   Genes: WP_034088190.1 or WP_052069630.1 or WP_081982206.1

32. CDP-diacylglycerol synthetase (n-C16:0) (DASYN160), EC 2.7.7.41
   CTP + H+ + 1,2-dihexadecanoyl-sn-glycerol 3-phosphate → CDP-1,2-dihexadecanoylglycerol + Diphosphate  (cytosol)
   Genes: WP_081982615.1 or WP_081982620.1

33. CDPPT160
   CDP-1,2-dihexadecanoylglycerol + Myo-Inositol → CMP + H+ + Phosphatidyl 1D myo inositol  (cytosol)
   Genes: WP_034091212.1

34. Phosphatidylglycerol synthase (n-C16:0) (PGSA160), EC 2.7.8.5
   CDP-1,2-dihexadecanoylglycerol + Glycerol 3-phosphate → CMP + H+ + Phosphatidylglycerophosphate (dihexadecanoyl, n-C16:0)  (cytosol)
   Genes: WP_034087323.1 or WP_042436638.1

35. Phosphatidate phosphatase (n-C16:0) (PAPA160), EC 3.1.3.4
   H2O + 1,2-dihexadecanoyl-sn-glycerol 3-phosphate → 1,2-Diacyl-sn-glycerol (dihexadecanoyl, n-C16:0) + Phosphate  (cytosol)
   Genes: WP_034091872.1

36. Diacylglycerol kinase (n-C16:0) (DAGK160), EC 2.7.1.107
   1,2-Diacyl-sn-glycerol (dihexadecanoyl, n-C16:0) + ATP → ADP + H+ + 1,2-dihexadecanoyl-sn-glycerol 3-phosphate  (cytosol)
   Genes: WP_034089913.1 or WP_034094409.1

37. Glycerol-3-phosphate acyltransferase (C16:1) (G3PAT161), EC 2.3.1.15
   Glycerol 3-phosphate + Cis-hexadec-9-enoyl-[acyl-carrier protein] (n-C16:1) → 1-hexadec-9-enoyl-sn-glycerol 3-phosphate + Acyl carrier protein  (cytosol)

38. 1-hexadec-7-enoyl-sn-glycerol 3-phosphate O-acyltransferase (n-C16:1) (AGPAT161), EC 2.3.1.51
   1-hexadec-9-enoyl-sn-glycerol 3-phosphate + Cis-hexadec-9-enoyl-[acyl-carrier protein] (n-C16:1) → Acyl carrier protein + 1,2-dihexadec-9-enoyl-sn-glycerol 3-phosphate  (cytosol)
   Genes: WP_034088190.1

39. CDP-diacylglycerol synthetase (n-C16:1) (DASYN161), EC 2.7.7.41
   CTP + H+ + 1,2-dihexadec-9-enoyl-sn-glycerol 3-phosphate → CDP-1,2-dihexadec-9-enoylglycerol + Diphosphate  (cytosol)
   Genes: WP_081982620.1

40. CDP-Diacylglycerol pyrophostatase (n-C16:1) (CDAPPA161), EC 3.6.1.26
   CDP-1,2-dihexadec-9-enoylglycerol + H2O → CMP + 2 H+ + 1,2-dihexadec-9-enoyl-sn-glycerol 3-phosphate  (cytosol)

41. Phosphatidate phosphatase (n-C16:1) (PAPA161)
   H2O + 1,2-dihexadec-9-enoyl-sn-glycerol 3-phosphate → 1,2-Diacyl-sn-glycerol (dihexadec-9-enoyl, n-C16:1) + Phosphate  (cytosol)

42. Diacylglycerol kinase (n-C16:1) (DAGK161)
   1,2-Diacyl-sn-glycerol (dihexadec-9-enoyl, n-C16:1) + ATP → ADP + H+ + 1,2-dihexadec-9-enoyl-sn-glycerol 3-phosphate  (cytosol)
   Genes: WP_034089913.1

43. Glycerol-3-phosphate acyltransferase (C18:0) (G3PAT180), EC 2.3.1.15
   Glycerol 3-phosphate + Octadecanoyl-ACP (n-C18:0ACP) → 1-octadecanoyl-sn-glycerol 3-phosphate + Acyl carrier protein  (cytosol)

44. 1-octadecanoyl-sn-glycerol 3-phosphate O-acyltransferase (n-C18:0) (AGPAT180), EC 2.3.1.51
   1-octadecanoyl-sn-glycerol 3-phosphate + Octadecanoyl-ACP (n-C18:0ACP) → Acyl carrier protein + 1,2-dioctadecanoyl-sn-glycerol 3-phosphate  (cytosol)
   Genes: WP_034088190.1

45. Glycerol-3-phosphate acyltransferase (C18:1) (G3PAT181), EC 2.3.1.15
   Glycerol 3-phosphate + Cis-octadec-11-enoyl-[acyl-carrier protein] (n-C18:1) → 1-octadec-11-enoyl-sn-glycerol 3-phosphate + Acyl carrier protein  (cytosol)

46. 1-octadec-7-enoyl-sn-glycerol 3-phosphate O-acyltransferase (n-C18:1) (AGPAT181), EC 2.3.1.51
   1-octadec-11-enoyl-sn-glycerol 3-phosphate + Cis-octadec-11-enoyl-[acyl-carrier protein] (n-C18:1) → Acyl carrier protein + 1,2-dioctadec-11-enoyl-sn-glycerol 3-phosphate  (cytosol)
   Genes: WP_034088190.1

47. CDP-diacylglycerol synthetase (n-C18:1) (DASYN181), EC 2.7.7.41
   CTP + H+ + 1,2-dioctadec-11-enoyl-sn-glycerol 3-phosphate → CDP-1,2-dioctadec-11-enoylglycerol + Diphosphate  (cytosol)
   Genes: WP_081982620.1

48. CDP-Diacylglycerol pyrophostatase (n-C18:1) (CDAPPA181), EC 3.6.1.26
   CDP-1,2-dioctadec-11-enoylglycerol + H2O → CMP + 2 H+ + 1,2-dioctadec-11-enoyl-sn-glycerol 3-phosphate  (cytosol)

49. Phosphatidate phosphatase (n-C18:1) (PAPA181)
   H2O + 1,2-dioctadec-11-enoyl-sn-glycerol 3-phosphate → 1,2-Diacyl-sn-glycerol (dioctadec-11-enoyl, n-C18:1) + Phosphate  (cytosol)

50. Diacylglycerol kinase (n-C18:1) (DAGK181)
   1,2-Diacyl-sn-glycerol (dioctadec-11-enoyl, n-C18:1) + ATP → ADP + H+ + 1,2-dioctadec-11-enoyl-sn-glycerol 3-phosphate  (cytosol)
   Genes: WP_034089913.1

51. Glycerol-3-phosphate dehydrogenase (NAD) (G3PD1), EC 1.1.1.94
   Glycerol 3-phosphate + NAD+ ⇌ Dihydroxyacetone phosphate + H+ + NADH  (cytosol)
   Genes: WP_034089185.1 or WP_034089855.1 or WP_034090105.1

52. Lysophospholipase L2 (2-acylglycerophosphotidate, n-C14:1) (LPLIPAL2A141), EC 3.1.1.5
   2-tetradec-7-enoyl-sn-glycerol 3-phosphate + H2O → Glycerol 3-phosphate + 2 H+ + Tetradecenoate (n-C14:1)  (cytosol)

53. 2-acyl-glycerophospho-ethanolamine acyltransferase (n-C14:1) (2AGPEAT141)
   2-Acyl-sn-glycero-3-phosphoethanolamine (n-C14:1) + ATP + Tetradecenoate (n-C14:1) → AMP + Phosphatidylethanolamine (ditetradec-7-enoyl, n-C14:1) + Diphosphate  (cytosol)
   Genes: WP_034087876.1 or WP_034089299.1

54. 2-acyl-glycerophospho-glycerol acyltransferase (n-C14:1) (2AGPGAT141)
   2-Acyl-sn-glycero-3-phosphoglycerol (n-C14:1) + ATP + Tetradecenoate (n-C14:1) → AMP + Phosphatidylglycerol (ditetradec-7-enoyl, n-C14:1) + Diphosphate  (cytosol)
   Genes: WP_034087876.1 or WP_034089299.1

55. Lysophospholipase L2 (2-acylglycerophosphotidate, n-C16:1) (LPLIPAL2A161)
   2-hexadec-9-enoyl-sn-glycerol 3-phosphate + H2O → Glycerol 3-phosphate + 2 H+ + Hexadecenoate (n-C16:1)  (cytosol)

56. 2-acyl-glycerophospho-ethanolamine acyltransferase (n-C16:1) (2AGPEAT161)
   2-Acyl-sn-glycero-3-phosphoethanolamine (n-C16:1) + ATP + Hexadecenoate (n-C16:1) → AMP + Phosphatidylethanolamine (dihexadec-9enoyl, n-C16:1) + Diphosphate  (cytosol)
   Genes: WP_034087876.1 or WP_034089299.1

57. 2-acyl-glycerophospho-glycerol acyltransferase (n-C16:1) (2AGPGAT161)
   2-Acyl-sn-glycero-3-phosphoglycerol (n-C16:1) + ATP + Hexadecenoate (n-C16:1) → AMP + Phosphatidylglycerol (dihexadec-9-enoyl, n-C16:1) + Diphosphate  (cytosol)
   Genes: WP_034087876.1 or WP_034089299.1

58. Phosphatidate phosphatase (periplasmic, n-C12:0) (PAPA120pp)
   H2O + 1,2-didodecanoyl-sn-glycerol 3-phosphate → 1,2-Diacyl-sn-glycerol (didodecanoyl, n-C12:0) + Phosphate  (periplasm)

59. Phosphatidate phosphatase (periplasmic, n-C18:0) (PAPA180pp)
   H2O + 1,2-dioctadecanoyl-sn-glycerol 3-phosphate → 1,2-Diacyl-sn-glycerol (dioctadecanoyl, n-C18:0) + Phosphate  (periplasm)

60. Phosphatidylglycerol phosphate phosphatase (periplasm, n-C16:0) (PGPP160pp), EC 3.1.3.27
   H2O + Phosphatidylglycerophosphate (dihexadecanoyl, n-C16:0) → Phosphatidylglycerol (dihexadecanoyl, n-C16:0) + Phosphate  (periplasm)

61. Cardiolipin synthase (periplasmic, n-C16:0) (CLPNS160pp)
   2 Phosphatidylglycerol (dihexadecanoyl, n-C16:0) ⇌ Cardiolipin (tetrahexadecanoyl, n-C16:0) + Glycerol  (periplasm)
   Genes: WP_034090034.1

62. Cardiolipin hydrolase (periplasm, n-C16:0) (CLPNH160pp)
   Cardiolipin (tetrahexadecanoyl, n-C16:0) + H2O → H+ + 1,2-dihexadecanoyl-sn-glycerol 3-phosphate + Phosphatidylglycerol (dihexadecanoyl, n-C16:0)  (periplasm)

63. Phospholipase A2 (phosphatidate, n-C16:0) (periplasm) (PLIPA2A160pp), EC 3.1.1.4
   H2O + 1,2-dihexadecanoyl-sn-glycerol 3-phosphate → 1-hexadecanoyl-sn-glycerol 3-phosphate + H+ + Hexadecanoate (n-C16:0)  (periplasm)

64. Lysophospholipase L1 (2-acylglycerophosphotidate, n-C16:0) (periplasm) (LPLIPAL1A160pp), EC 3.1.1.5
   1-hexadecanoyl-sn-glycerol 3-phosphate + H2O → Glycerol 3-phosphate + H+ + Hexadecanoate (n-C16:0)  (periplasm)

65. Phospholipase A1 (phosphatidylglycerol, n-C16:0) (periplasm) (PLIPA1G160pp)
   H2O + Phosphatidylglycerol (dihexadecanoyl, n-C16:0) → 2-Acyl-sn-glycero-3-phosphoglycerol (n-C16:0) + H+ + Hexadecanoate (n-C16:0)  (periplasm)

66. Phospholipase A1 (phosphatidate, n-C14:1) (periplasm) (PLIPA1A141pp), EC 3.1.1.32
   H2O + 1,2-ditetradec-7-enoyl-sn-glycerol 3-phosphate → 2-tetradec-7-enoyl-sn-glycerol 3-phosphate + Tetradecenoate (n-C14:1)  (periplasm)

67. Phospholipase A1 (phosphatidate, n-C16:1) (periplasm) (PLIPA1A161pp)
   H2O + 1,2-dihexadec-9-enoyl-sn-glycerol 3-phosphate → 2-hexadec-9-enoyl-sn-glycerol 3-phosphate + Hexadecenoate (n-C16:1)  (periplasm)

68. Phospholipase A1 (phosphatidylethanolamine, n-C14:0) (periplasm) (PLIPA1E140pp)
   H2O + Phosphatidylethanolamine (ditetradecanoyl, n-C14:0) → 2-Acyl-sn-glycero-3-phosphoethanolamine (n-C14:0) + H+ + Tetradecanoate (n-C14:0)  (periplasm)

69. Phospholipase A1 (phosphatidylethanolamine, n-C14:1) (periplasm) (PLIPA1E141pp)
   H2O + Phosphatidylethanolamine (ditetradec-7-enoyl, n-C14:1) → 2-Acyl-sn-glycero-3-phosphoethanolamine (n-C14:1) + H+ + Tetradecenoate (n-C14:1)  (periplasm)

70. Phospholipase A1 (phosphatidylethanolamine, n-C16:0) (periplasm) (PLIPA1E160pp), EC 3.1.1.32
   H2O + Phosphatidylethanolamine (dihexadecanoyl, n-C16:0) → 2-Acyl-sn-glycero-3-phosphoethanolamine (n-C16:0) + H+ + Hexadecanoate (n-C16:0)  (periplasm)

71. Phospholipase A1 (phosphatidylethanolamine, n-C16:1) (periplasm) (PLIPA1E161pp)
   H2O + Phosphatidylethanolamine (dihexadec-9enoyl, n-C16:1) → 2-Acyl-sn-glycero-3-phosphoethanolamine (n-C16:1) + H+ + Hexadecenoate (n-C16:1)  (periplasm)

72. Phospholipase A1 (phosphatidylethanolamine, n-C18:0) (periplasm) (PLIPA1E180pp), EC 3.1.1.32
   H2O + Phosphatidylethanolamine (dioctadecanoyl, n-C18:0) → 2-Acyl-sn-glycero-3-phosphoethanolamine (n-C18:0) + H+ + Octadecanoate (n-C18:0)  (periplasm)

73. Phospholipase A1 (phosphatidylethanolamine, n-C18:1) (periplasm) (PLIPA1E181pp)
   H2O + Phosphatidylethanolamine (dioctadec-11-enoyl, n-C18:1) → 2-Acyl-sn-glycero-3-phosphoethanolamine (n-C18:1) + H+ + Octadecenoate (n-C18:1)  (periplasm)

74. Phospholipase A1 (phosphatidylglycerol, n-C12:0) (periplasm) (PLIPA1G120pp)
   H2O + Phosphatidylglycerol (didodecanoyl, n-C12:0) → 2-Acyl-sn-glycero-3-phosphoglycerol (n-C12:0) + Dodecanoate (n-C12:0) + H+  (periplasm)

75. Phospholipase A1 (phosphatidylglycerol, n-C14:0) (periplasm) (PLIPA1G140pp)
   H2O + Phosphatidylglycerol (ditetradecanoyl, n-C14:0) → 2-Acyl-sn-glycero-3-phosphoglycerol (n-C14:0) + H+ + Tetradecanoate (n-C14:0)  (periplasm)

76. Phospholipase A1 (phosphatidylglycerol, n-C14:1) (periplasm) (PLIPA1G141pp)
   H2O + Phosphatidylglycerol (ditetradec-7-enoyl, n-C14:1) → 2-Acyl-sn-glycero-3-phosphoglycerol (n-C14:1) + H+ + Tetradecenoate (n-C14:1)  (periplasm)

77. Phospholipase A1 (phosphatidylglycerol, n-C16:1) (periplasm) (PLIPA1G161pp)
   H2O + Phosphatidylglycerol (dihexadec-9-enoyl, n-C16:1) → 2-Acyl-sn-glycero-3-phosphoglycerol (n-C16:1) + H+ + Hexadecenoate (n-C16:1)  (periplasm)

78. Phospholipase A1 (phosphatidylglycerol, n-C18:0) (periplasm) (PLIPA1G180pp)
   H2O + Phosphatidylglycerol (dioctadecanoyl, n-C18:0) → 2-Acyl-sn-glycero-3-phosphoglycerol (n-C18:0) + H+ + Octadecanoate (n-C18:0)  (periplasm)

79. Phospholipase A1 (phosphatidylglycerol, n-C18:1) (periplasm) (PLIPA1G181pp)
   H2O + Phosphatidylglycerol (dioctadec-11-enoyl, n-C18:1) → 2-Acyl-sn-glycero-3-phosphoglycerol (n-C18:1) + H+ + Octadecenoate (n-C18:1)  (periplasm)

80. Phospholipase A2 (phosphatidate, n-C14:0) (periplasm) (PLIPA2A140pp), EC 3.1.1.4
   H2O + 1,2-ditetradecanoyl-sn-glycerol 3-phosphate → 1-tetradecanoyl-sn-glycerol 3-phosphate + H+ + Tetradecanoate (n-C14:0)  (periplasm)

81. Lysophospholipase L1 (2-acylglycerophosphotidate, n-C14:0) (periplasm) (LPLIPAL1A140pp), EC 3.1.1.5
   1-tetradecanoyl-sn-glycerol 3-phosphate + H2O → Glycerol 3-phosphate + H+ + Tetradecanoate (n-C14:0)  (periplasm)

82. Phospholipase A2 (phosphatidate, n-C18:0) (periplasm) (PLIPA2A180pp), EC 3.1.1.4
   H2O + 1,2-dioctadecanoyl-sn-glycerol 3-phosphate → 1-octadecanoyl-sn-glycerol 3-phosphate + H+ + Octadecanoate (n-C18:0)  (periplasm)

83. Lysophospholipase L1 (2-acylglycerophosphotidate, n-C18:0) (periplasm) (LPLIPAL1A180pp), EC 3.1.1.5
   1-octadecanoyl-sn-glycerol 3-phosphate + H2O → Glycerol 3-phosphate + H+ + Octadecanoate (n-C18:0)  (periplasm)

84. Phospholipase A2 (phosphatidate, n-C18:1) (periplasm) (PLIPA2A181pp)
   H2O + 1,2-dioctadec-11-enoyl-sn-glycerol 3-phosphate → 1-octadec-11-enoyl-sn-glycerol 3-phosphate + H+ + Octadecenoate (n-C18:1)  (periplasm)

85. Lysophospholipase L1 (2-acylglycerophosphotidate, n-C18:1) (periplasm) (LPLIPAL1A181pp)
   1-octadec-11-enoyl-sn-glycerol 3-phosphate + H2O → Glycerol 3-phosphate + H+ + Octadecenoate (n-C18:1)  (periplasm)

86. Phospholipase A2 (phosphatidylethanolamine, n-C12:0) (periplasm) (PLIPA2E120pp)
   H2O + Phosphatidylethanolamine (didodecanoyl, n-C12:0) → 1-Acyl-sn-glycero-3-phosphoethanolamine (n-C12:0) + Dodecanoate (n-C12:0) + H+  (periplasm)

87. Lysophospholipase L1 (2-acylglycerophosphoethanolamine, n-C12:0) (periplasm) (LPLIPAL1E120pp)
   1-Acyl-sn-glycero-3-phosphoethanolamine (n-C12:0) + H2O → Dodecanoate (n-C12:0) + Sn-Glycero-3-phosphoethanolamine + H+  (periplasm)

88. Sulfite reductase (SO3R)
   5 H+ + 3 NADH + Sulfite → 3 H2O + Hydrogen sulfide + 3 NAD+  (cytosol)